LPS lipid A biosynthesis in Caenispirillum salinarum AK4

Class: Bacterial outer membrane biogenesis. Proteins placed by automatic annotation (unreviewed entries).

Member: glucosamine-1-phosphate N-acetyltransferase (EC 2.3.1.157); UDP-N-acetylglucosamine diphosphorylase (EC 2.7.7.23). Genes: glmU (C882_1711, K9HRF5)
  alpha-D-glucosamine 1-phosphate + acetyl-CoA = N-acetyl-alpha-D-glucosamine 1-phosphate + CoA + H(+) [RHEA:13725]
  N-acetyl-alpha-D-glucosamine 1-phosphate + UTP + H(+) = UDP-N-acetyl-alpha-D-glucosamine + diphosphate [RHEA:13509]
Member: UDP-3-O-(3-hydroxymyristoyl)glucosamine N-acyltransferase (EC 2.3.1.191). Genes: lpxD (C882_4153, K9HQV0)
  a UDP-3-O-[(3R)-3-hydroxyacyl]-alpha-D-glucosamine + a (3R)-hydroxyacyl-[ACP] = a UDP-2-N,3-O-bis[(3R)-3-hydroxyacyl]-alpha-D-glucosamine + holo-[ACP] + H(+) [RHEA:53836]
Member: lipid-A-disaccharide synthase (EC 2.4.1.182). Genes: lpxB (C882_4149, K9GZU5)
  a lipid X + a UDP-2-N,3-O-bis[(3R)-3-hydroxyacyl]-alpha-D-glucosamine = a lipid A disaccharide + UDP + H(+) [RHEA:67828]
